A KEGG organism pathway
Organism: Phycobium rhodophyticola (Prokaryotes > Bacteria > Alphaproteobacteria > Phycobium)
Projected from a reference pathway through KEGG orthologs, so not all of it need apply to this organism.
Only part of this genome's gene assignments is listed here.

Reactions
gamma-L-Glutamyl-L-cysteine => Glutathione. ATP + gamma-L-Glutamyl-L-cysteine + Glycine <=> ADP + Orthophosphate + Glutathione (R00497, EC 6.3.2.3). Catalysed by glutathione synthase: gshB (N4R57_14180).
NADPH + Glutathione disulfide => NADP+ + Glutathione. 2 Glutathione + NADP+ <=> Glutathione disulfide + NADPH + H+ (R00115, EC 1.8.1.7). Catalysed by glutathione reductase (NADPH): gor (N4R57_01165).

Name of this pathway: Glutathione metabolism - Phycobium rhodophyticola
KEGG pathway prhd00480
Class: Metabolism > Metabolism of other amino acids
